Organism: Pectobacterium parmentieri. Proteins placed by automatic annotation (unreviewed entries).

Member: 6-carboxytetrahydropterin synthase (EC 4.1.2.50). Genes: W5S_3671 (A0A0H3ICI3)
  7,8-dihydroneopterin 3'-triphosphate + H2O = 6-carboxy-5,6,7,8-tetrahydropterin + triphosphate + acetaldehyde + 2 H(+) [RHEA:27966]
Member: 7-carboxy-7-deazaguanine synthase (EC 4.3.99.3). Genes: queE (W5S_3672, A0A0H3I6X0)
  6-carboxy-5,6,7,8-tetrahydropterin + H(+) = 7-carboxy-7-carbaguanine + NH4(+) [RHEA:27974]
Member: 7-cyano-7-deazaguanine synthase (EC 6.3.4.20). Genes: queC (W5S_3254, A0A0H3IBL7)
  7-carboxy-7-carbaguanine + NH4(+) + 2 ATP = 7-cyano-7-carbaguanine + 2 AMP + 2 diphosphate + 2 H(+) [RHEA:27982]

Pathway: 7-cyano-7-deazaguanine biosynthesis (purine metabolism) in Pectobacterium parmentieri.
